Organism: Collinsella acetigenes. Proteins placed by automatic annotation (unreviewed entries).

Sub-pathway: acetyl-CoA from acetate
Step 1 of 2: acetate kinase (EC 2.7.2.1). Genes: ackA (HF320_03705, A0A7X9UC35)
  acetate + ATP = acetyl phosphate + ADP [RHEA:11352]

Pathway: acetyl-CoA biosynthesis (metabolic intermediate biosynthesis) in Collinsella acetigenes.
